L-cysteine biosynthesis in Catellatospora coxensis

Class: Amino-acid biosynthesis. Proteins placed by automatic annotation (unreviewed entries).

Sub-pathway: L-cysteine from L-homocysteine and L-serine
Step 1 of 2: cystathionine beta-synthase (EC 4.2.1.22). Genes: Cco03nite_12850 (A0A8J3KYU3)
  L-homocysteine + L-serine = L,L-cystathionine + H2O [RHEA:10112]
